Organism: Eragrostis curvula
Source: MapMan bin assignment (PLAZA 5.0)

Genes assigned to this bin (2):
- EJB05_25639
- EJB05_46833

MapMan bin: Cellular respiration > oxidative phosphorylation > alternative NAD(P)H dehydrogenase activities > mitochondrial uncoupling protein (PUMP)
Identifier: 2.4.2.3
Parent bin: Cellular respiration > oxidative phosphorylation > alternative NAD(P)H dehydrogenase activities
